leucodelphinidin biosynthesis

Organism: Zea mays Ki11
Source: MaizeGDB_E2P2_Ki11 E2P2 pathway table (computationally predicted pathway/genome database)

Reaction steps:
1. (+)-dihydrokaempferol + NADPH + dioxygen => (+)-taxifolin + NADP+ + H2O (EC 1.14.13.21; RXN-525)
   no enzyme is linked to this step in the database
2. (+)-taxifolin + dioxygen + NADPH + H+ => (+)-dihydromyricetin + NADP+ + H2O (EC 1.14.13; RXN-13718)
   no enzyme is linked to this step in the database
3. H+ + (2S)-eriodictyol + NADPH + dioxygen => (2S)-dihydrotricetin + NADP+ + H2O (EC 1.14.13.88; RXN-7921)
   no enzyme is linked to this step in the database
4. (2S)-dihydrotricetin + 2-oxoglutarate + dioxygen => (+)-dihydromyricetin + succinate + CO2 (EC 1.14.11.9; RXN-7922)
   enzyme: flavanone 3-dioxygenase, encoded by Zm00030ab021850, Zm00030ab039020, Zm00030ab041590, Zm00030ab051700, Zm00030ab066850, Zm00030ab066860, Zm00030ab067150, Zm00030ab068480, Zm00030ab072510, Zm00030ab163240, Zm00030ab175960, Zm00030ab201990, Zm00030ab220160, Zm00030ab257600, Zm00030ab282450, Zm00030ab436050
5. (+)-dihydromyricetin + NADPH + 2 H+ => (2R,3S,4S)-leucodelphinidin + NADP+ (EC 1.1.1.219; RXN-7784)
   enzyme: dihydroflavanol 4-reductase, encoded by Zm00030ab035460, Zm00030ab038020, Zm00030ab213100, Zm00030ab226700, Zm00030ab271180, Zm00030ab361520, Zm00030ab391200
   follows step 2

Genes (23): Zm00030ab021850, Zm00030ab039020, Zm00030ab041590, Zm00030ab051700, Zm00030ab066850, Zm00030ab066860, Zm00030ab067150, Zm00030ab068480, Zm00030ab072510, Zm00030ab163240, Zm00030ab175960, Zm00030ab201990, Zm00030ab220160, Zm00030ab257600, Zm00030ab282450, Zm00030ab436050, Zm00030ab035460, Zm00030ab038020, Zm00030ab213100, Zm00030ab226700, Zm00030ab271180, Zm00030ab361520, Zm00030ab391200

Identifier: PWY-5152
Pathway class: Leucoanthocyanidin (flavan-3,4-diols) Biosynthesis
Linked pathways: (+)-dihydrokaempferol -> flavonoid biosynthesis -> leucopelargonidin and leucocyanidin biosynthesis; (2S)-eriodictyol -> luteolin biosynthesis -> leucopelargonidin and leucocyanidin biosynthesis
Evidence in the reference record: experimental
References: PMID 12828368, 14719829, 11402179, 15587706, 11287230, 8232589, 10476065, 10567704, 10504566, 2154946, 12435592, 3293532, 9892710, 12452676, 11164576

Summary (from the reference record of this pathway):
General background: Leucodelphinidin is a colorless intermediate in the biosynthesis of the corresponding colored anthocyanin delphinidin 3-O-glucoside and derivatives thereof (anthocyanin biosynthesis (delphinidin 3-O-glucoside)) [PMID 12828368] [PMID 14719829]. Leucoanthocyanidins in general are compounds at a branch-point embedded in that metabolic sequence and represent an important regulatory point to feed a range of flavonoid subclasses of diverse biological properties [PMID 11402179]. The occurrence of delphinidin-type pigments in the plant kingdom has been found widespread, namely in plant families such as Gentianacea, Geraniacea, Orchidaceae and Solanacea. Special attention to explore the underlying pathways has been paid to the genus Petunia which is a widely-cultivated flowering plant with a broad range of flower colors [PMID 15587706]. Leucodelphinidin which has a trihydroxylated B-ring gives rise to anthocyanins adding blue colors to a broad variety of plants [PMID 11287230]. About the pathway: The dihydroflavonol central to leucodelphinidin biosynthesis and the delphinidin derived anthocyanins is dihydromyricetin. The complete, trifold hydroxylation of the flavonoid B-ring to form dihydromyricetin can be catalyzed via various intermediates, such as dihydrokaempferol, dihydroquercetin and eriodictyol. The most important enzyme involved in the B-ring hydroxylation is the flavonoid 3',5'-hydroxylase [PMID 8232589] [PMID 10476065] [PMID 10567704]. The enzyme may successively hydroxylate naringenin and dihydrokaempferol at the 3' and 5'-position to form 5,7,3',4',5'-pentahydroxyflavanone and dihyromyricetin, respectively. However, intermediate substrates already hydroxylated at the 3'-position such as dihydroquercetin and eriodictyol are also accepted by the enzyme for 5'-hydroxylation and may constitute a prerequisite for this step [PMID 10476065]. It has been demonstrated that a cytochrome b5, presumably involved in the regulation of the flavonoid 3',5'-hydroxylase activity is necessary for the full color development of 3',5'-hydroxylated pigments [PMID 9892710]. Other factors, namely copigments such as phenolic acids [PMID 12452676], flavones and flavonols [PMID 11164576] are also involved in the stability and increase of color intensity. The flavonoid 3'-hydroxylase and the flavanone 3β-hydroxylase are modifying enzymes of this pathway which either specifically hydroxylate the B-ring 3'-position [PMID 10504566] or catalyze the conversion of flavanones to dihydroflavonols [PMID 2154946]. Although experimental evidence on the conversion of pentahydroxyflavanone to dihydromyrcetin is still missing the reaction is believed to occur [PMID 8232589] [PMID 10567704] [PMID 11287230]. The discernible step in the biosynthetic route towards leucoanthocyanidins is the stereospecific reduction of (2R,3R)-dihydroflavonols carried out by dihydroflavonol 4-reductase (DFR). The enzyme generally exhibits a pronounced substrate specificity which determines a visible pattern of anthocyanins, catechins and proanthocyanidins indicative for certain species [PMID 12435592]. However, other species such as Dahlia variabilis possess DFR's that are able to use a broad varieties of substrates including the three dihydroflavonols [PMID 3293532].
